# Methane metabolism - Histophilus somni 2336
KEGG pathway hsm00680
Organism: Histophilus somni 2336 (Prokaryotes > Bacteria > other Gammaproteobacteria > Histophilus)
Projected from a reference pathway through KEGG orthologs, so not all of it need apply to this organism.
Class: Metabolism > Energy metabolism

Methane is metabolized principally by methanotrophs and methanogens in the global carbon cycle. Methanotrophs consume methane as the only source of carbon, while methanogens produce methane as a metabolic byproduct. Methylotrophs, which are microorganisms that can obtain energy for growth by oxidizing one-carbon compounds, such as methanol and methane, are situated between methanotrophs and methanogens. Methanogens can obtain energy for growth by converting a limited number of substrates to methane under anaerobic conditions. Three types of methanogenic pathways are known: CO2 to methane, methanol to methane, and acetate to methane. Methanogens use 2-mercaptoethanesulfonate (CoM; coenzyme M) as the terminal methyl carrier in methanogenesis and have four enzymes for CoM biosynthesis. Coenzyme B-Coenzyme M heterodisulfide reductase (Hdr), requiring for the final reaction steps of methanogenic pathway, is divided into two types: cytoplasmic HdrABC in most methanogens and membrane-bound HdrED in Methanosarcina species. In methanotrophs and methyltrophs methane is oxidized to form formaldehyde, which is at the diverging point for further oxidation to CO2 for energy source and assimilation for biosynthesis. There are three pathways that convert formaldehyde to C2 or C3 compounds: serine pathway, ribulose monophosphate pathway, and xylulose monophosphate pathway. The first two pathways are found in prokaryotes and the third is found in yeast. As a special case of methylotrophs, various amines can be used as carbon sources in trimethylamine metabolism.

## Serine biosynthesis, glycerate-3P => serine (module M00020, complete in this genome)
(1) 3-Phospho-D-glycerate => 3-Phosphonooxypyruvate. 3-Phospho-D-glycerate + NAD+ <=> 3-Phosphonooxypyruvate + NADH + H+ (R01513, EC 1.1.1.95). Catalysed by D-3-phosphoglycerate dehydrogenase / 2-oxoglutarate reductase: HSM_2007.
(2) 3-Phosphonooxypyruvate => O-Phospho-L-serine. O-Phospho-L-serine + 2-Oxoglutarate <=> 3-Phosphonooxypyruvate + L-Glutamate (R04173, EC 2.6.1.52). Catalysed by phosphoserine aminotransferase: HSM_0962.
(3) O-Phospho-L-serine => L-Serine. O-Phospho-L-serine + H2O <=> L-Serine + Orthophosphate (R00582, EC 3.1.3.3). Catalysed by phosphoserine phosphatase: HSM_1098.

## Formaldehyde assimilation, serine pathway (module M00346, partly present)
(1) Glycine => L-Serine. 5,10-Methylenetetrahydrofolate + Glycine + H2O <=> Tetrahydrofolate + L-Serine (R00945, EC 2.1.2.1). Catalysed by glycine hydroxymethyltransferase: HSM_0382.
(2) L-Serine => Hydroxypyruvate. Reaction R00588. No gene is listed for this step.
(3) Hydroxypyruvate => D-Glycerate. D-Glycerate + NAD+ <=> Hydroxypyruvate + NADH + H+ (R01388, EC 1.1.1.29). Catalysed by glycerate dehydrogenase: HSM_1420.
(4) D-Glycerate => 2-Phospho-D-glycerate. Reaction R08572. No gene is listed for this step.
(5) 2-Phospho-D-glycerate <=> Phosphoenolpyruvate. 2-Phospho-D-glycerate <=> Phosphoenolpyruvate + H2O (R00658, EC 4.2.1.11). Catalysed by enolase 1/2/3: HSM_1613.
(6) Phosphoenolpyruvate => Oxaloacetate. Orthophosphate + Oxaloacetate <=> H2O + Phosphoenolpyruvate + CO2 (R00345, EC 4.1.1.31). Catalysed by phosphoenolpyruvate carboxylase: HSM_1472.
(7) Oxaloacetate => (S)-Malate. (S)-Malate + NAD+ <=> Oxaloacetate + NADH + H+ (R00342, EC 1.1.1.37). Catalysed by malate dehydrogenase: HSM_1539.
(8) (S)-Malate => L-Malyl-CoA. Reaction R01256. No gene is listed for this step.
(9) L-Malyl-CoA => Glyoxylate. Reaction R00473. No gene is listed for this step.
(10) Glyoxylate => Glycine. Reaction R00588. No gene is listed for this step.

## Formaldehyde assimilation, xylulose monophosphate pathway (module M00344, partly present)
(1) Formaldehyde => Glycerone. Reaction R01440. No gene is listed for this step.
(2) Glycerone => Glycerone phosphate. Reaction R01011. No gene is listed for this step.
(3) Glycerone phosphate <=> D-Fructose 1,6-bisphosphate. D-Fructose 1,6-bisphosphate <=> Glycerone phosphate + D-Glyceraldehyde 3-phosphate (R01068, EC 4.1.2.13). Catalysed by fructose-bisphosphate aldolase, class II: HSM_0819, HSM_0074.
(4) D-Fructose 1,6-bisphosphate => D-Fructose 6-phosphate. D-Fructose 1,6-bisphosphate + H2O <=> D-Fructose 6-phosphate + Orthophosphate (R00762, EC 3.1.3.11). Catalysed by fructose-1,6-bisphosphatase I: HSM_0829.

## Further reactions
  Acetate <=> Acetyl phosphate. ATP + Acetate <=> ADP + Acetyl phosphate (R00315, EC 2.7.2.1). Catalysed by acetate kinase: HSM_1272.
  Acetyl phosphate <=> Acetyl-CoA. Acetyl-CoA + Orthophosphate <=> CoA + Acetyl phosphate (R00230, EC 2.3.1.8). Catalysed by phosphate acetyltransferase: HSM_1271.
  (2R)-3-Sulfolactate => 3-Sulfopyruvate. (2R)-3-Sulfolactate + NAD+ <=> 3-Sulfopyruvate + NADH + H+ (R07136, EC 1.1.1.37). Catalysed by malate dehydrogenase: HSM_1539.
  D-Fructose 6-phosphate => D-Fructose 1,6-bisphosphate. ATP + D-Fructose 6-phosphate <=> ADP + D-Fructose 1,6-bisphosphate (R00756, EC 2.7.1.11). Catalysed by 6-phosphofructokinase 1: HSM_1786.
  L-Serine => 5,10-Methylenetetrahydromethanopterin. L-Serine + 5,6,7,8-Tetrahydromethanopterin <=> 5,10-Methylenetetrahydromethanopterin + Glycine + H2O (R09099, EC 2.1.2.1). Catalysed by glycine hydroxymethyltransferase: HSM_0382.
  2-Phospho-D-glycerate <=> 3-Phospho-D-glycerate (R01518, EC 5.4.2.11). Catalysed by 2,3-bisphosphoglycerate-dependent phosphoglycerate mutase: HSM_0586.
  Trimethylamine N-oxide => Trimethylamine. Trimethylamine + 2 Ferricytochrome c + H2O <=> Trimethylamine N-oxide + 2 Ferrocytochrome c + 2 H+ (R02560, EC 1.7.2.3). Catalysed by trimethylamine-N-oxide reductase (cytochrome c): HSM_1835; trimethylamine-N-oxide reductase (cytochrome c): HSM_1275.

## Other genes on the map
  HSM_1834: trimethylamine-N-oxide reductase c-type cytochrome TorC [K03532]
  HSM_1836: cytoplasmic chaperone TorD family protein [K03533]
  HSM_1276: NapC/NirT cytochrome c domain protein [K07821]

## Modules complete in this genome
  Serine biosynthesis, glycerate-3P => serine (M00020)
